Organism: Manihot esculenta
Source: MapMan bin assignment (MapMan store resource 540)

Chalcone synthase activity (9):
- LOC110612286 (chalcone synthase 1)
- LOC110612862 (chalcone synthase 2)
- LOC110625592 (chalcone synthase 2)
- LOC110625882 (chalcone synthase 3)
- LOC110625883 (chalcone synthase)
- LOC110626048 (chalcone synthase 3)
- LOC110629134 (F-box/kelch-repeat protein At1g23390)
- manes.11g079300
- manes.18g083400

MapMan bin: Secondary metabolism > phenolics > flavonoid biosynthesis > chalcones
Identifier: 9.2.2.2
Parent bin: Secondary metabolism > phenolics > flavonoid biosynthesis
Child terms with annotated genes: Secondary metabolism > phenolics > flavonoid biosynthesis > chalcones > chalcone synthase activity (9)
